MapMan bin: Solute transport > carrier-mediated transport > DMT superfamily > NST-TPT group > nucleotide sugar transporter (UTR6)
Species: Fragaria vesca
Database: MapMan bin assignment (PLAZA 5.0)
Identifier: 24.2.1.1.6
Parent bin: Solute transport > carrier-mediated transport > DMT superfamily > NST-TPT group

Genes assigned to this bin (1):
- FvH4_4g11380
